Organism: Carica papaya
Source: MapMan bin assignment (PLAZA 5.0)

A1 (11):
Cpa.g.sc25.164, Cpa.g.sc24.85, Cpa.g.sc24.82, Cpa.g.sc7.64, Cpa.g.sc18.19, Cpa.g.sc24.79, Cpa.g.sc25.163, Cpa.g.sc672.1, Cpa.g.sc164.12, Cpa.g.sc273.5, Cpa.g.sc22.75

A2 (11):
Cpa.g.sc53.72, Cpa.g.sc115.48, Cpa.g.sc198.25, Cpa.g.sc52.39, Cpa.g.sc198.26, Cpa.g.c24415.10, Cpa.g.c44049, Cpa.g.sc162.18, Cpa.g.c24415.9, Cpa.g.sc55.173, Cpa.g.c24415.7

C (5):
Cpa.g.sc112.31, Cpa.g.sc13.99, Cpa.g.sc157.62, Cpa.g.sc317.5, Cpa.g.sc317.7

D (5):
Cpa.g.sc10.255, Cpa.g.sc259.1, Cpa.g.sc26.257, Cpa.g.sc48.121, Cpa.g.sc50.148

MapMan bin: Lipid metabolism > lipid degradation > phospholipase activities
Identifier: 5.7.2
Parent bin: Lipid metabolism > lipid degradation
Child terms with annotated genes: Lipid metabolism > lipid degradation > phospholipase activities > phospholipase A1 activities (11); Lipid metabolism > lipid degradation > phospholipase activities > phospholipase A2 activities (11); Lipid metabolism > lipid degradation > phospholipase activities > phospholipase C activities (5); Lipid metabolism > lipid degradation > phospholipase activities > phospholipase D activities (5)
